PWY-8187 in Fistulifera solaris
Subsystem of phaeogem Fistulifera solaris, a genome-scale metabolic model of Fistulifera solaris. It holds 4 reactions and 14 genes.

reaction | equation | compartment | EC | gene rule | PMID
ornithine carbamoyltransferase | L-ornithine + carbamoyl phosphate ⇌ H+ + L-citrulline + phosphate | cytosol | - | FisN_3Hh096 and FisN_3Lh096 | -
Ornithine--oxo-glutarate aminotransferase | L-ornithine + 2-oxoglutarate ⇌ L-glutamate + L-glutamate-5-semialdehyde | cytosol | - | (FisN_5Hu271 and FisN_UnNu107) or (FisN_5Hu271 and FisN_UnNu107 and FisN_13Lh057 and FisN_13Hh057) | -
L-glutamate 5-semialdehyde dehydratase (spontaneous) | H+ + H2O + (S)-1-pyrroline-5-carboxylate ⇌ L-glutamate-5-semialdehyde | cytosol | - | - | -
pyrroline-5-carboxylate reductase | (S)-1-pyrroline-5-carboxylate + NAD(P)H + 2 H+ → L-proline + NAD(P)+ | cytosol | - | (FisN_1Lh469 and FisN_1Hh469) or (FisN_13Lh101 and FisN_13Hh101) or (FisN_13Lh352 and FisN_13Hh352) or (FisN_22Lh029 and FisN_22Hh029) | -